# RNA degradation - Camelus bactrianus (Bactrian camel)
KEGG pathway cbai03018
Organism: Camelus bactrianus (Bactrian camel) (Eukaryotes > Animals > Mammals > Artiodactyla)
The steps and any description are KEGG's general ones. This genome's genes are matched to them by orthology.
Class: Genetic Information Processing > Folding, sorting and degradation

## Interactions and regulation (reference wiring, genes placed by orthology)
* Key: -> activation, -| inhibition, => induced expression, =| repressed expression, --- binding, -+- dissociation, ..> indirect effect, -/- lost interaction, ... state change.
* PAN2 --- PAN3
* PABPC5 group (PABPC5, PABPC1, PABPC4L, PABPC1L, PABPC4, 105069309 [PABPC], 105082410 [PABPC]) --- BTG2 group (BTG2, BTG1, TOB1, BTG3, TOB2, BTG4)
* PABPC5 group -> PAN3 (binding/association)
* PABPC5 group -> CNOT7/CNOT8

## Genes
* PFKP (105074478): ATP-dependent 6-phosphofructokinase, platelet type [K00850; EC 2.7.1.11]
* PFKM (105076175): LOW QUALITY PROTEIN: ATP-dependent 6-phosphofructokinase, muscle type [K00850; EC 2.7.1.11]
* PFKL (105078014): ATP-dependent 6-phosphofructokinase, liver type [K00850; EC 2.7.1.11]
* PNPT1 (105066519): polyribonucleotide nucleotidyltransferase 1, mitochondrial [K00962; EC 2.7.7.8]
* PARN (105073749): poly(A)-specific ribonuclease PARN isoform X1 [K01148; EC 3.1.13.4]
* PNLDC1 (105077367): poly(A)-specific ribonuclease PARN-like domain-containing protein 1 [K01148; EC 3.1.13.4]
* ENO1 (105071003): alpha-enolase [K01689; EC 4.2.1.11]
* ENO2 (105071081): gamma-enolase [K01689; EC 4.2.1.11]
* ENO3 (105072074): beta-enolase isoform X1 [K01689; EC 4.2.1.11]
* TENT4B (105074272): non-canonical poly(A) RNA polymerase PAPD5 isoform X1 [K03514; EC 2.7.7.19]
* TENT4A (105081233): non-canonical poly(A) RNA polymerase PAPD7 [K03514; EC 2.7.7.19]
* EXOSC9 (105067121): exosome complex component RRP45 [K03678]
* EXOSC2 (105069697): exosome complex component RRP4 [K03679]
* HSPA9 (105082263): stress-70 protein, mitochondrial [K04043]
* HSPD1 (105082327): 60 kDa heat shock protein, mitochondrial [K04077; EC 5.6.1.7]
* EXOSC1 (105081783): exosome complex component CSL4 [K07573]
* CNOT4 (105063054): CCR4-NOT transcription complex subunit 4 isoform X1 [K10643; EC 2.3.2.27]
* EXOSC4 (105073806): exosome complex component RRP41 [K11600]
* PAN2 (105075887): PAB-dependent poly(A)-specific ribonuclease subunit PAN2 isoform X1 [K12571; EC 3.1.13.4]
* PAN3 (105066245): PAB-dependent poly(A)-specific ribonuclease subunit 3 [K12572]
* CNOT3 (105074482): CCR4-NOT transcription complex subunit 3 [K12580]
* CNOT7 (105067651): CCR4-NOT transcription complex subunit 7/8 [K12581]
* CNOT8 (105080917): CCR4-NOT transcription complex subunit 7/8 [K12581]
* DCPS (105074190): m7GpppX diphosphatase [K12584; EC 3.6.1.59]
* DIS3 (105083645): exosome complex exonuclease DIS3/RRP44 [K12585; EC 3.1.13.-]
* EXOSC8 (105066203): exosome complex component RRP43 [K12586]
* EXOSC7 (105061836): exosome complex component RRP42 [K12589]
* EXOSC5 (105062881): exosome complex component RRP46 [K12590]
* EXOSC10 (105070975): exosome complex exonuclease RRP6 [K12591; EC 3.1.13.-]
* C1D (105075811): exosome complex protein LRP1 [K12592]
* MPHOSPH6 (105078961): M-phase phosphoprotein 6, animal type [K12593]
* ZCCHC7 (105067356): protein AIR1/2 [K12597]
* MTREX (105077807): superkiller viralicidic activity 2-like 2 [K12598; EC 5.6.2.6]
* SKIC2 (105074035): helicase SKI2W [K12599; EC 5.6.2.6]
* SKIC3 (105064580): superkiller protein 3 [K12600]
* SKIC8 (105069149): WD repeat-containing protein 61 [K12602]
* CNOT6 (105061998): CCR4-NOT transcription complex subunit 6 [K12603; EC 3.1.13.4]
* CNOT6L (105080347): CCR4-NOT transcription complex subunit 6-like [K12603; EC 3.1.13.4]
* CNOT1 (105078666): CCR4-NOT transcription complex subunit 1 [K12604]
* CNOT2 (105072055): CCR4-NOT transcription complex subunit 2 [K12605]
* CNOT9 (105064016): CCR4-NOT transcription complex subunit 9 [K12606]
* CNOT10 (105072643): CCR4-NOT transcription complex subunit 10 [K12607]
* DCP1A (105080154): mRNA-decapping enzyme 1A isoform X1 [K12610; EC 3.-.-.-]
* DCP1B (105076649): mRNA-decapping enzyme 1B [K12611; EC 3.-.-.-]
* DCP2 (105082030): m7GpppN-mRNA hydrolase isoform X1 [K12613; EC 3.6.1.62]
* DDX6 (105067806): probable ATP-dependent RNA helicase DDX6 [K12614; EC 5.6.2.7]
* EDC3 (105069193): enhancer of mRNA-decapping protein 3 [K12615]
* EDC4 (105074842): enhancer of mRNA-decapping protein 4 [K12616]
* PATL1 (105070075): DNA topoisomerase 2-associated protein PAT1 [K12617]
* XRN1 (105066818): 5'-3' exoribonuclease 1 isoform X1 [K12618; EC 3.1.13.-]
* XRN2 (105083172): 5'-3' exoribonuclease 2 [K12619; EC 3.1.13.-]
* LSM2 (105074050): U6 snRNA-associated Sm-like protein LSm2 [K12621]
* LSM3 (105067498): U6 snRNA-associated Sm-like protein LSm3 isoform X1 [K12622]
* LSM4 (105082572): U6 snRNA-associated Sm-like protein LSm4 [K12623]
* LSM5 (105081781): U6 snRNA-associated Sm-like protein LSm5 [K12624]
* LSM6 (105068668): U6 snRNA-associated Sm-like protein LSm6 [K12625]
* LSM7 (105078162): U6 snRNA-associated Sm-like protein LSm7 [K12626]
* LSM8 (105063142): LSM8 homolog, U6 small nuclear RNA associated [K12627]
* PABPC5 (105067166): polyadenylate-binding protein 5 [K13126]
* 105069309: polyadenylate-binding protein 1-like [K13126]
* PABPC1 (105069621): polyadenylate-binding protein 1 [K13126]
* PABPC4L (105070487): LOW QUALITY PROTEIN: polyadenylate-binding protein 4-like [K13126]
* PABPC1L (105071913): polyadenylate-binding protein 1-like isoform X1 [K13126]
* PABPC4 (105072773): polyadenylate-binding protein 4 isoform X1 [K13126]
* 105082410: polyadenylate-binding protein 1-like 2 [K13126]
* DHX36 (105066620): ATP-dependent RNA helicase DHX36 [K14442; EC 5.6.2.6]
* BTG2 (105062223): protein Tob/BTG [K14443]
* BTG1 (105064492): protein Tob/BTG [K14443]
* TOB1 (105064622): protein Tob/BTG [K14443]
* BTG3 (105073025): protein Tob/BTG [K14443]
* TOB2 (105073077): protein Tob/BTG [K14443]
* BTG4 (105080042): protein Tob/BTG [K14443]
* NUDT16 (105073871): U8 snoRNA-decapping enzyme [K16855; EC 3.6.1.62, 3.6.1.64]
* DIS3L (105069408): DIS3-like exonuclease 1 [K18681; EC 3.1.13.-]
